One subsystem of 16bestgem Desmarestia herbacea MALE, a genome-scale metabolic model of Desmarestia herbacea: 3 reactions and 12 genes.

- a 7,8-dihydrofolate + NADPH + H+ -> a tetrahydrofolate + NADP+ in the cytosol. 5,6,7,8-Tetrahydrofolate:NADP+ oxidoreductase, encoded by (D_herbacea_M_contig24_6504_1) or (D_herbacea_M_contig99_16261_1) or (D_herbacea_M_contig282_7683_1) or (D_herbacea_M_contig63_13598_1) or (D_herbacea_M_contig130_2022_1).
- L-serine + a tetrahydrofolate <-> glycine + a 5,10-methylenetetrahydrofolate + H2O in the cytosol. 5,10-Methylenetetrahydrofolate:glycine hydroxymethyltransferase, encoded by (D_herbacea_M_contig79_14890_1) or (D_herbacea_M_contig61_13447_1) or (D_herbacea_M_contig42_10605_1).
- a 5,10-methylenetetrahydrofolate + dUMP -> dTMP + a 7,8-dihydrofolate in the cytosol. 5,10-Methylenetetrahydrofolate:dUMP C-methyltransferase, encoded by (D_herbacea_M_contig120_1519_1) or (D_herbacea_M_contig50_11978_1) or (D_herbacea_M_contig99_16261_1) or (D_herbacea_M_contig282_7683_1) or (D_herbacea_M_contig107_711_1) or (D_herbacea_M_contig24_6430_1).

Subsystem: dTMP de novo biosynthesis (mitochondrial)